Phenylalanine, tyrosine and tryptophan biosynthesis - Megalodesulfovibrio gigas
KEGG pathway dgg00400
Organism: Megalodesulfovibrio gigas (Prokaryotes > Bacteria > Thermodesulfobacteriota > Megalodesulfovibrio)
Derived from the reference map by orthology, which does not show that the pathway is active here.
Class: Metabolism > Amino acid metabolism

[Shikimate pathway, phosphoenolpyruvate + erythrose-4P => chorismate (module M00022, complete in this genome)]
(1) Phosphoenolpyruvate + D-Erythrose 4-phosphate => 2-Dehydro-3-deoxy-D-arabino-heptonate 7-phosphate. Phosphoenolpyruvate + D-Erythrose 4-phosphate + H2O <=> 2-Dehydro-3-deoxy-D-arabino-heptonate 7-phosphate + Orthophosphate (R01826, EC 2.5.1.54). Catalysed by 3-deoxy-7-phosphoheptulonate synthase / chorismate mutase: DGI_3016.
(2) 2-Dehydro-3-deoxy-D-arabino-heptonate 7-phosphate => 3-Dehydroquinate. 2-Dehydro-3-deoxy-D-arabino-heptonate 7-phosphate <=> 3-Dehydroquinate + Orthophosphate (R03083, EC 4.2.3.4). Catalysed by 3-dehydroquinate synthase: DGI_3017.
(3) 3-Dehydroquinate <=> 3-Dehydroshikimate. 3-Dehydroquinate <=> 3-Dehydroshikimate + H2O (R03084, EC 4.2.1.10). Catalysed by 3-dehydroquinate dehydratase II: DGI_0052.
(4) 3-Dehydroshikimate <=> Shikimate. Shikimate + NADP+ <=> 3-Dehydroshikimate + NADPH + H+ (R02413, EC 1.1.1.25). Catalysed by shikimate dehydrogenase: DGI_1581.
(5) Shikimate => Shikimate 3-phosphate. ATP + Shikimate <=> ADP + Shikimate 3-phosphate (R02412, EC 2.7.1.71). Catalysed by shikimate kinase: aroL (DGI_2169), DGI_3286.
(6) Shikimate 3-phosphate <=> 5-O-(1-Carboxyvinyl)-3-phosphoshikimate. Phosphoenolpyruvate + Shikimate 3-phosphate <=> Orthophosphate + 5-O-(1-Carboxyvinyl)-3-phosphoshikimate (R03460, EC 2.5.1.19). Catalysed by 3-phosphoshikimate 1-carboxyvinyltransferase: DGI_0595.
(7) 5-O-(1-Carboxyvinyl)-3-phosphoshikimate => Chorismate. 5-O-(1-Carboxyvinyl)-3-phosphoshikimate <=> Chorismate + Orthophosphate (R01714, EC 4.2.3.5). Catalysed by chorismate synthase: DGI_2168.

[Tryptophan biosynthesis, chorismate => tryptophan (module M00023, complete in this genome)]
(1) Chorismate => Anthranilate. Chorismate + Ammonia <=> Anthranilate + Pyruvate + H2O (R00985, EC 4.1.3.27). Catalysed by anthranilate synthase component I: DGI_0597; anthranilate synthase component II: DGI_0598. Alternatively: Chorismate + L-Glutamine <=> Anthranilate + Pyruvate + L-Glutamate (R00986, EC 4.1.3.27). Catalysed by anthranilate synthase component I: DGI_0597; anthranilate synthase component II: DGI_0598.
(2) Anthranilate <=> N-(5-Phospho-D-ribosyl)anthranilate. N-(5-Phospho-D-ribosyl)anthranilate + Diphosphate <=> Anthranilate + 5-Phospho-alpha-D-ribose 1-diphosphate (R01073, EC 2.4.2.18). Catalysed by anthranilate phosphoribosyltransferase: DGI_0599.
(3) N-(5-Phospho-D-ribosyl)anthranilate <=> 1-(2-Carboxyphenylamino)-1-deoxy-D-ribulose 5-phosphate (R03509, EC 5.3.1.24). Catalysed by phosphoribosylanthranilate isomerase: DGI_0601, DGI_2934.
(4) 1-(2-Carboxyphenylamino)-1-deoxy-D-ribulose 5-phosphate <=> Indoleglycerol phosphate. 1-(2-Carboxyphenylamino)-1-deoxy-D-ribulose 5-phosphate <=> Indoleglycerol phosphate + CO2 + H2O (R03508, EC 4.1.1.48). Catalysed by indole-3-glycerol phosphate synthase: DGI_0600.
(5) Indoleglycerol phosphate <=> L-Tryptophan. L-Serine + Indoleglycerol phosphate <=> L-Tryptophan + D-Glyceraldehyde 3-phosphate + H2O (R02722, EC 4.2.1.20). Catalysed by tryptophan synthase alpha chain: DGI_0603; tryptophan synthase beta chain: DGI_0602.

[Phenylalanine biosynthesis, chorismate => phenylpyruvate => phenylalanine (module M00024, partly present)]
(1) Chorismate <=> Prephenate (R01715, EC 5.4.99.5). Catalysed by 3-deoxy-7-phosphoheptulonate synthase / chorismate mutase: DGI_3016; chorismate mutase / prephenate dehydratase: DGI_0594; chorismate mutase / prephenate dehydrogenase: DGI_0596.
(2) Prephenate => Phenylpyruvate. Prephenate <=> Phenylpyruvate + H2O + CO2 (R01373, EC 4.2.1.51). Catalysed by chorismate mutase / prephenate dehydratase: DGI_0594.
(3) Phenylpyruvate <=> L-Phenylalanine. L-Phenylalanine + 2-Oxoglutarate <=> Phenylpyruvate + L-Glutamate (R00694, EC 2.6.1.1, 2.6.1.9). Catalysed by aspartate aminotransferase: aspB (DGI_0878); histidinol-phosphate aminotransferase: DGI_2466, DGI_3030; aspartate aminotransferase: DGI_1654.

[Tyrosine biosynthesis, chorismate => HPP => tyrosine (module M00025, partly present)]
(1) Chorismate <=> Prephenate. Reaction R01715 (DGI_3016, DGI_0594, DGI_0596), as in step 1 of module M00024.
(2) Prephenate <=> 3-(4-Hydroxyphenyl)pyruvate. Prephenate + NAD+ <=> 3-(4-Hydroxyphenyl)pyruvate + CO2 + NADH + H+ (R01728, EC 1.3.1.12). Catalysed by chorismate mutase / prephenate dehydrogenase: DGI_0596.
(3) 3-(4-Hydroxyphenyl)pyruvate <=> L-Tyrosine. L-Tyrosine + 2-Oxoglutarate <=> 3-(4-Hydroxyphenyl)pyruvate + L-Glutamate (R00734, EC 2.6.1.1, 2.6.1.9). Catalysed by aspartate aminotransferase: aspB; histidinol-phosphate aminotransferase: DGI_2466, DGI_3030; aspartate aminotransferase: DGI_1654.

[Further reactions]
* L-Arogenate => L-Phenylalanine. L-Arogenate <=> L-Phenylalanine + H2O + CO2 (R00691, EC 4.2.1.51). Catalysed by chorismate mutase / prephenate dehydratase: DGI_0594.
* Indoleglycerol phosphate <=> Indole. Indoleglycerol phosphate <=> Indole + D-Glyceraldehyde 3-phosphate (R02340, EC 4.2.1.20). Catalysed by tryptophan synthase alpha chain: DGI_0603; tryptophan synthase beta chain: DGI_0602.
* Indole => L-Tryptophan. L-Serine + Indole <=> L-Tryptophan + H2O (R00674, EC 4.2.1.20). Catalysed by tryptophan synthase alpha chain: DGI_0603; tryptophan synthase beta chain: DGI_0602.
* 6-Deoxy-5-ketofructose 1-phosphate + L-Aspartate 4-semialdehyde => 2-Amino-3,7-dideoxy-D-threo-hept-6-ulosonic acid. L-Aspartate 4-semialdehyde + 6-Deoxy-5-ketofructose 1-phosphate <=> 2-Amino-3,7-dideoxy-D-threo-hept-6-ulosonic acid + Hydroxypyruvaldehyde phosphate (R08568, EC 2.2.1.10). Catalysed by fructose-bisphosphate aldolase / 2-amino-3,7-dideoxy-D-threo-hept-6-ulosonate synthase: fbaB (DGI_0591), fbaB2 (DGI_0592).
* 2-Amino-3,7-dideoxy-D-threo-hept-6-ulosonic acid => 3-Dehydroquinate. 2-Amino-3,7-dideoxy-D-threo-hept-6-ulosonic acid + H2O + NAD+ <=> 3-Dehydroquinate + Ammonia + NADH + H+ (R08569, EC 1.4.1.24). Catalysed by 3-dehydroquinate synthase II: DGI_0593.

[Modules complete in this genome]
* Shikimate pathway, phosphoenolpyruvate + erythrose-4P => chorismate (M00022)
* Tryptophan biosynthesis, chorismate => tryptophan (M00023)
